AGORA2 Kingella denitrificans ATCC 33394: Ubiquinone and other terpenoid-quinone biosynthesis
Organism: Kingella denitrificans ATCC 33394
15 reactions and 5 genes.
Reactions are grouped by the subsystem they have in other AGORA2 strains.

1. Chorismate pyruvate lyase, EC 4.1.3.40
   chorismate => 4-hydroxybenzoate + Pyruvate  (cytoplasm)
   MetaNetX MNXR1161

2. Hydroxybenzoate octaprenyltransferase, EC 2.5.1.39
   4-hydroxybenzoate + all-trans-Octaprenyl diphosphate => 3-Octaprenyl-4-hydroxybenzoate + Diphosphate  (cytoplasm)
   Genes: HMPREF9098_RS03030
   MetaNetX MNXR55621

3. Octaprenyl-hydroxybenzoate decarboxylase, EC 4.1.1.-
   3-Octaprenyl-4-hydroxybenzoate + proton => 2-Octaprenylphenol + Carbon dioxide  (cytoplasm)
   Genes: HMPREF9098_RS03175 or HMPREF9098_RS11280
   MetaNetX MNXR3978

4. R04987, EC 1.14.13.-
   2-Octaprenylphenol + proton + Nicotinamide adenine dinucleotide phosphate - reduced + O2 => 2-Octaprenyl-6-hydroxyphenol + Water + Nicotinamide adenine dinucleotide phosphate  (cytoplasm)
   Genes: HMPREF9098_RS02435
   MetaNetX MNXR15867

5. 2-octaprenyl-6-hydroxyphenol methylase, EC 2.1.1.222, 2.1.1.64
   2-Octaprenyl-6-hydroxyphenol + S-Adenosyl-L-methionine => 2-Octaprenyl-6-methoxyphenol + S-Adenosyl-L-homocysteine + proton  (cytoplasm)
   Genes: HMPREF9098_RS07120
   MetaNetX MNXR3953

6. 2-octaprenyl-6-methoxyphenol hydroxylase (anaerobic), EC 1.14.13.-
   2-Octaprenyl-6-methoxyphenol + 2 ATP + 3 Water + Nicotinamide adenine dinucleotide => 2-Octaprenyl-6-methoxy-1,4-benzoquinol + 2 ADP + 3 proton + Nicotinamide adenine dinucleotide - reduced + 2 hydrogenphosphate  (cytoplasm)

7. 2-Octaprenyl-6-methoxy-benzoquinol methylase, EC 2.1.1.201
   2-Octaprenyl-6-methoxy-1,4-benzoquinol + S-Adenosyl-L-methionine => 2-Octaprenyl-3-methyl-6-methoxy- 1,4-benzoquinol + S-Adenosyl-L-homocysteine + proton  (cytoplasm)
   MetaNetX MNXR69584

8. 2-Octaprenyl-3-methyl-6-methoxy-1,4-benzoquinol hydroxylase (anaerobic), EC 1.14.13.-
   2-Octaprenyl-3-methyl-6-methoxy- 1,4-benzoquinol + 2 ATP + 3 Water + Nicotinamide adenine dinucleotide => 2-Octaprenyl-3-methyl-5-hydroxy-6-methoxy-1,4-benzoquinol + 2 ADP + 3 proton + Nicotinamide adenine dinucleotide - reduced + 2 hydrogenphosphate  (cytoplasm)
   MetaNetX MNXR69587

9. 3-Dimethylubiquinonol 3-methyltransferase, EC 2.1.1.64
   2-Octaprenyl-3-methyl-5-hydroxy-6-methoxy-1,4-benzoquinol + S-Adenosyl-L-methionine => S-Adenosyl-L-homocysteine + proton + Ubiquinol-8  (cytoplasm)
   MetaNetX MNXR1632

10. S-adenosylmethione:2-demthylmenaquinone methyltransferase (menaquinone 7), reversed, EC 2.1.1.163
   S-Adenosyl-L-homocysteine + proton + Menaquinone 7 => 2-Demethylmenaquinone 7 + S-Adenosyl-L-methionine  (cytoplasm)
   MetaNetX MNXR81103

11. 1,4-dihydroxy-2-naphthoate polyprenyltransferase, EC 2.5.1.74
   2-Demethylmenaquinone 7 + Carbon dioxide + Nicotinamide adenine dinucleotide - reduced + Diphosphate => 1,4-Dihydroxy-2-naphthoate + all-trans-Heptaprenyl diphosphate + Nicotinamide adenine dinucleotide  (cytoplasm)
   MetaNetX MNXR79883

12. 1,4-dihydroxy-2-naphthoate octaprenyltransferase, EC 2.5.1.74
   1,4-Dihydroxy-2-naphthoate + proton + all-trans-Octaprenyl diphosphate => 2-Demethylmenaquinol 8 + Carbon dioxide + Diphosphate  (cytoplasm)
   MetaNetX MNXR55224

13. S-adenosylmethione:2-demthylmenaquinole methyltransferase (menaquinone 8), EC 2.1.1.163
   2-Demethylmenaquinol 8 + S-Adenosyl-L-methionine => S-Adenosyl-L-homocysteine + proton + Menaquinol 8  (cytoplasm)
   MetaNetX MNXR710

14. 3-demethylubiquinone-9 3-o-methyltransferase, EC 2.1.1.64
   S-Adenosyl-L-methionine + 2-Octaprenyl-3-methyl-5-hydroxy-6-methoxy-1,4-benzoquinone <=> S-Adenosyl-L-homocysteine + Ubiquinone-8  (cytoplasm)
   Genes: HMPREF9098_RS07120
   MetaNetX MNXR85363

15. 2-Octaprenylphenol hydroxylase (anaerobic)
   2-Octaprenylphenol + 2 ATP + 3 Water + Nicotinamide adenine dinucleotide => 2-Octaprenyl-6-hydroxyphenol + 2 ADP + 3 proton + Nicotinamide adenine dinucleotide - reduced + 2 hydrogenphosphate  (cytoplasm)
   MetaNetX MNXR3981